Bacterial chemotaxis - Shewanella youngdeokensis
KEGG pathway syou02030
Organism: Shewanella youngdeokensis (Prokaryotes > Bacteria > other Gammaproteobacteria > Shewanella)
The steps and any description are KEGG's general ones. This genome's genes are matched to them by orthology.
Class: Cellular Processes > Cell motility

Chemotaxis is the process by which cells sense chemical gradients in their environment and then move towards more favorable conditions. In chemotaxis, events at the receptors control autophosphorylation of the CheA histidine kinase, and the phosphohistidine is the substrate for the response regulator CheY, which catalyzes the transfer of the phosphoryl group to a conserved aspartate. The resulting CheY-P can interact with the switch mechanism in the motor. This interaction causes a change in behavior, such as in direction or speed of rotation of flagella.

Interactions and regulation (reference wiring, genes placed by orthology)
- RGE70_05270 [cheA]/RGE70_05570 [cheA] activates cheY/RGE70_15830 [cheY], RGE70_05290 [cheB]/RGE70_05575 [cheB] and RGE70_05355 [cheV]/RGE70_06320 [cheV]/RGE70_10715 [cheV] by phosphorylation.
- RGE70_05290 [cheB]/RGE70_05575 [cheB] activates and inhibits RGE70_00835 [mcp] group (RGE70_00835 [mcp], RGE70_04960 [mcp], RGE70_05280 [mcp], RGE70_07465 [mcp], RGE70_08890 [mcp], RGE70_10085 [mcp], RGE70_11565 [mcp], RGE70_14615 [mcp], RGE70_14690 [mcp], RGE70_14795 [mcp]) and RGE70_18055 [aer] by demethylation.
- RGE70_18055 [aer] activates the complex of RGE70_05275 [cheW]/RGE70_05590 [cheW]/RGE70_05595 [cheW] + RGE70_05270 [cheA]/RGE70_05570 [cheA].
- RGE70_00835 [mcp] group activates the complex of RGE70_05275 [cheW]/RGE70_05590 [cheW]/RGE70_05595 [cheW] + RGE70_05270 [cheA]/RGE70_05570 [cheA].
- cheY/RGE70_15830 [cheY] acts indirectly on the complex of fliN + fliM + fliG.
- The complex of fliN + fliM + fliG acts indirectly on the complex of pomA + RGE70_04375 [motB].
- RGE70_05285 [cheR]/RGE70_05360 [cheR] activates and inhibits RGE70_00835 [mcp] group and RGE70_18055 [aer] by methylation.
- RGE70_05565 [cheZ] inhibits cheY/RGE70_15830 [cheY] by dephosphorylation.
- fliN inhibits cheY/RGE70_15830 [cheY] by dephosphorylation.

Genes
- RGE70_00835: methyl-accepting chemotaxis protein [K03406]
- pomA (RGE70_04370): flagellar motor protein PomA [K02556]
- RGE70_04375: flagellar motor protein MotB [K02557]
- RGE70_04960: methyl-accepting chemotaxis protein [K03406]
- RGE70_05270: chemotaxis protein CheA [K03407; EC 2.7.13.3]
- RGE70_05275: chemotaxis protein CheW [K03408]
- RGE70_05280: methyl-accepting chemotaxis protein [K03406]
- RGE70_05285: protein-glutamate O-methyltransferase CheR [K00575; EC 2.1.1.80]
- RGE70_05290: chemotaxis response regulator protein-glutamate methylesterase [K03412; EC 3.1.1.61, 3.5.1.44]
- RGE70_05355: chemotaxis protein CheV [K03415]
- RGE70_05360: protein-glutamate O-methyltransferase CheR [K00575; EC 2.1.1.80]
- fliG (RGE70_05475): flagellar motor switch protein FliG [K02410]
- fliM (RGE70_05505): flagellar motor switch protein FliM [K02416]
- fliN (RGE70_05510): flagellar motor switch protein FliN [K02417]
- cheY (RGE70_05560): chemotaxis response regulator CheY [K03413]
- RGE70_05565: protein phosphatase CheZ [K03414]
- RGE70_05570: chemotaxis protein CheA [K03407; EC 2.7.13.3]
- RGE70_05575: chemotaxis response regulator protein-glutamate methylesterase [K03412; EC 3.1.1.61, 3.5.1.44]
- RGE70_05590: chemotaxis protein CheW [K03408]
- RGE70_05595: chemotaxis protein CheW [K03408]
- RGE70_06320: chemotaxis protein [K03415]
- RGE70_07465: methyl-accepting chemotaxis protein [K03406]
- RGE70_08890: methyl-accepting chemotaxis protein [K03406]
- RGE70_10085: methyl-accepting chemotaxis protein [K03406]
- RGE70_10715: chemotaxis protein CheV [K03415]
- RGE70_11565: methyl-accepting chemotaxis protein [K03406]
- RGE70_14615: methyl-accepting chemotaxis protein [K03406]
- RGE70_14690: methyl-accepting chemotaxis protein [K03406]
- RGE70_14795: methyl-accepting chemotaxis protein [K03406]
- RGE70_15830: response regulator [K03413]
- RGE70_18055: PAS domain-containing methyl-accepting chemotaxis protein [K03776]

Compounds on the reference map, across all species
L-Aspartate; Dipeptide; D-Ribose; D-Galactose; Maltose; Serine

Related pathways
- Flagellar assembly
